Homologous recombination - Empedobacter haloabium
KEGG pathway ehb03440
Organism: Empedobacter haloabium (Prokaryotes > Bacteria > Betaproteobacteria > unclassified Telluria group)
Projected from a reference pathway through KEGG orthologs, so not all of it need apply to this organism.
Class: Genetic Information Processing > Replication and repair

Homologous recombination (HR) is essential for the accurate repair of DNA double-strand breaks (DSBs), potentially lethal lesions. HR takes place in the late S-G2 phase of the cell cycle and involves the generation of a single-stranded region of DNA, followed by strand invasion, formation of a Holliday junction, DNA synthesis using the intact strand as a template, branch migration and resolution. It is investigated that RecA/Rad51 family proteins play a central role. The breast cancer susceptibility protein Brca2 and the RecQ helicase BLM (Bloom syndrome mutated) are tumor suppressors that maintain genome integrity, at least in part, through HR.

[Genes]
  recJ (E7V67_012235): single-stranded-DNA-specific exonuclease RecJ [K07462; EC 3.1.-.-]
  recO (E7V67_017185): DNA repair protein RecO [K03584]
  recR (E7V67_007795): recombination mediator RecR [K06187]
  recA (E7V67_001565): recombinase RecA [K03553]
  polA (E7V67_003605): DNA polymerase I [K02335; EC 2.7.7.7]
  ruvA (E7V67_003485): Holliday junction branch migration protein RuvA [K03550]
  ruvB (E7V67_003490): Holliday junction branch migration DNA helicase RuvB [K03551; EC 5.6.2.4]
  ruvC (E7V67_003480): crossover junction endodeoxyribonuclease RuvC [K01159; EC 3.1.21.10]
  recG (E7V67_000285): ATP-dependent DNA helicase RecG [K03655; EC 5.6.2.4]
  E7V67_020345: ATP-binding protein [K03655; EC 5.6.2.4]
  recB (E7V67_016215): exodeoxyribonuclease V subunit beta [K03582; EC 3.1.11.5]
  recC (E7V67_016220): exodeoxyribonuclease V subunit gamma [K03583; EC 3.1.11.5]
  recD (E7V67_016210): exodeoxyribonuclease V subunit alpha [K03581; EC 3.1.11.5]
  dnaE (E7V67_022015): DNA polymerase III subunit alpha [K02337; EC 2.7.7.7]
  dnaN (E7V67_025440): DNA polymerase III subunit beta [K02338; EC 2.7.7.7]
  E7V67_007780: DNA polymerase III subunit gamma/tau [K02343; EC 2.7.7.7]
  holA (E7V67_000870): DNA polymerase III subunit delta [K02340; EC 2.7.7.7]
  E7V67_012955: DNA polymerase III subunit delta' [K02341; EC 2.7.7.7]
  dnaQ (E7V67_012525): DNA polymerase III subunit epsilon [K02342; EC 2.7.7.7]
  E7V67_012815: 3'-5' exonuclease [K02342; EC 2.7.7.7]
  E7V67_021350: DNA polymerase III subunit chi [K02339; EC 2.7.7.7]
  E7V67_026190: primosomal protein N' [K04066; EC 5.6.2.4]
  priB (E7V67_019550): primosomal replication protein N [K02686]
